EMBL GEMs Oblitimonas alkaliphila B4199: Alternate Carbon Metabolism
Organism: Oblitimonas alkaliphila B4199
31 reactions and 25 genes.
The model file names no subsystems; reactions are grouped by the subsystem or pathway that their identifiers have in BiGG, VMH, KEGG or MetaCyc, so a group may be only a fragment of its pathway.

- H2O + 2-Hydroxyhepta-2-4-dienedioate => 2,4-Dihydroxyhept-2-enedioate in the cytosol. 2hh24dd hydratase, encoded by AKN87_RS02810.
- 2,4-Dihydroxyhept-2-enedioate => Pyruvate + Succinic semialdehyde in the cytosol. 2,4-dihydroxyhept-2-ene-1,7-dioic acid aldolase (EC 4.1.2.52), no gene assigned.
- Methylisocitrate <=> Pyruvate + Succinate in the cytosol. Methylisocitrate lyase (EC 4.1.3.30), encoded by prpB.
- Propanoyl-CoA + Succinate => Propionate (n-C3:0) + Succinyl-CoA in the cytosol. Propanoyl-CoA: succinate CoA-transferase (EC 2.8.3.1), encoded by AKN87_RS07030.
- ATP + CoA + Propionate (n-C3:0) => ADP + Phosphate + Propanoyl-CoA in the cytosol. Acetate-CoA ligase (ADP-forming) (EC 6.2.1.13), no gene assigned.
- H2O + Oxaloacetate + Propanoyl-CoA => 2-Methylcitrate + CoA + H+ in the cytosol. 2-methylcitrate synthase (EC 2.3.3.5), encoded by prpC.
- 2-Methylcitrate => Cis-2-Methylaconitate + H2O in the cytosol. 2-methylcitrate dehydratase (EC 4.2.1.79), no gene assigned.
- Cis-2-Methylaconitate + H2O <=> Methylisocitrate in the cytosol. 2-methylisocitrate dehydratase (EC 4.2.1.99), encoded by acnD.
- Phosphate + Propanoyl-CoA => CoA + Propanoyl phosphate in the cytosol. Phosphate acetyltransferase (EC 2.3.1.8), no gene assigned.
- ADP + Propanoyl phosphate <=> ATP + Propionate (n-C3:0) in the cytosol. Propionate kinase (EC 2.7.2.15), encoded by AKN87_RS06815.
- D-Ribulose 5-phosphate <=> D-Arabinose 5-phosphate in the cytosol. Arabinose-5-phosphate isomerase (EC 5.3.1.13), encoded by AKN87_RS10220 or AKN87_RS03335.
- N-acetylmuramate 6-phosphate + H2O => N-Acetyl-D-glucosamine 6-phosphate + D-Lactate in the cytosol. N-acetylmuramate 6-phosphate hydrolase (EC 4.2.1.126), no gene assigned.
- Methanol + NAD+ <=> Formaldehyde + H+ + NADH in the cytosol. Alcohol dehydrogenase (methanol) (EC 1.1.1.244), encoded by AKN87_RS07545.
- D-Glyceraldehyde + H+ + NADH <=> Glycerol + NAD+ in the cytosol. Alcohol dehydrogenase (glycerol) (EC 1.1.1.72), encoded by AKN87_RS02130 or AKN87_RS00850.
- NAD+ + Butanol <=> Butanal + H+ + NADH in the cytosol. Alcohol dehydrogenase (butanol) (EC 1.1.1, 1.1.1.-), encoded by AKN87_RS00850.
- Butanal + H2O + Ferredoxin (oxidized form 4:2) <=> Butyrate (n-C4:0) + 3 H+ + Ferredoxin (reduced form 4:2) in the cytosol. Butyraldehyde:ferredoxin oxidoreductase, no gene assigned.
- (S)-3-Methyl-2-oxopentanoate + CoA + Ferredoxin (oxidized form 4:2) <=> CO2 + H+ + 2-Methylbutanoyl-CoA + Ferredoxin (reduced form 4:2) in the cytosol. 3-methyl-2-oxopentanoate dehydrogenase (ferredoxin), no gene assigned.
- D Arabinose <=> D-Ribulose in the cytosol. L-fucose isomerase (EC 5.3.1.3), encoded by mutS.
- Glycerol 3-phosphate + NADP+ <=> Dihydroxyacetone phosphate + H+ + NADPH in the cytosol. Glycerol-3-phosphate dehydrogenase (NADP) (EC 1.1.1.94), encoded by WP_096334872.1.
- D-Glucosamine 6-phosphate + H2O => D-Fructose 6-phosphate + Ammonium in the cytosol. Glucosamine-6-phosphate deaminase (EC 3.5.99.6), encoded by nagB.
- Hydroxypyruvate <=> 2-Hydroxy-3-oxopropanoate in the cytosol. Hydroxypyruvate isomerase (EC 5.3.1.22), encoded by AKN87_RS00185.
- 2-Hydroxy-3-oxopropanoate + H+ + NADH <=> (R)-Glycerate + NAD+ in the cytosol. Tartronate semialdehyde reductase (EC 1.1.1.60), encoded by AKN87_RS00180 or AKN87_RS04760.
- H2O + L-Lactaldehyde + NAD+ => 2 H+ + L-Lactate + NADH in the cytosol. Lactaldehyde dehydrogenase (EC 1.2.1.22), encoded by AKN87_RS02130.
- 2-Phosphoglycolate + H2O => Glycolate + Phosphate in the cytosol. Phosphoglycolate phosphatase (EC 3.1.3.18), encoded by AKN87_RS11820 or AKN87_RS06490.
- D-Glucose 1-phosphate <=> D-Glucose 6-phosphate in the cytosol. Phosphoglucomutase (EC 5.4.2.5), no gene assigned.
- D-Mannose 1-phosphate <=> D-Mannose 6-phosphate in the cytosol. Phosphomannomutase (EC 5.4.2.8), encoded by WP_080995534.1.
- 2-Deoxy-D-ribose 1-phosphate <=> 2-Deoxy-D-ribose 5-phosphate in the cytosol. Phosphopentomutase 2 (deoxyribose) (EC 5.4.2.7), no gene assigned.
- 2-Deoxy-D-ribose 5-phosphate => Acetaldehyde + Glyceraldehyde 3-phosphate in the cytosol. Deoxyribose-phosphate aldolase (EC 4.1.2.4), no gene assigned.
- Acetaldehyde + H2O + NAD+ => Acetate + 2 H+ + NADH in the cytosol. Aldehyde dehydrogenase (acetaldehyde, NAD) (EC 1.2.1.5), encoded by exaC or AKN87_RS05345.
- 2-Oxoglutarate + O2 + Taurine => Aminoacetaldehyde + CO2 + H+ + Sulfite + Succinate in the cytosol. Taurine dioxygenase (EC 1.14.11.17), encoded by tauD.
- UDPglucose <=> UDPgalactose in the cytosol. UDPglucose 4-epimerase (EC 5.1.3.2), encoded by AKN87_RS09725 or WP_053103523.1.

Genes: AKN87_RS02810, AKN87_RS10220, AKN87_RS03335, AKN87_RS07545, AKN87_RS02130, AKN87_RS00850, exaC, AKN87_RS05345, mutS, WP_096334872.1, nagB, AKN87_RS00185, prpB, prpC, acnD, AKN87_RS11820, AKN87_RS06490, WP_080995534.1, AKN87_RS06815, AKN87_RS07030, tauD, AKN87_RS00180, AKN87_RS04760, AKN87_RS09725, WP_053103523.1